Target: Lamtor3
Organism: Mus musculus (translated from human by orthology)
Identifier: O88653
Protein name: Ragulator complex protein LAMTOR3

Regulation collected from pathway and interaction resources:
1. Map2k1 (Dual specificity mitogen-activated protein kinase kinase 1) acts on Lamtor3 [HPRD, KEGG, Lit-BM-17, PhosphoPoint, Wang; PMID 9733512, 11266467]
2. Arhgap8 (Rho GTPase-activating protein 8) activates Lamtor3 [SIGNOR; PMID 28092672]
3. Map2k2 (Dual specificity mitogen-activated protein kinase kinase 2) acts on Lamtor3 [HPRD, KEGG, PhosphoPoint, Wang; PMID 9733512]
4. Mapk1 (Mitogen-activated protein kinase 1) acts on Lamtor3 [HPRD, InnateDB, KEGG, PhosphoPoint, Wang; PMID 11266467]
5. Mapk3 (Mitogen-activated protein kinase 3) acts on Lamtor3 [HPRD, PhosphoPoint, Wang; PMID 9733512]
6. Signalling regulators without a cited paper, each acts on Lamtor3: Ksr2 [PhosphoPoint]
7. Binding partners, no direction known: Lamtor1 [HINT, IntAct; PMID 22980980, 25561175, 28935770, 29107538, 29123114, 29158492, 29285400, 31601708, 31672913, 31704029, 32868926, 33961781, 35338845, 36103527, 36697823, 37398436]; Lamtor2 [BioGRID, HINT, HPRD, HuRI, IntAct, Lit-BM-17; PMID 15016825, 20655927, 11266467, 18479705, 20381137, 22980980, 25561175, 28935770, 29107538, 29123114, 29158492, 29285400, 31601708, 31672913, 31704029, 32868926, 33961781, 35271311, 35338845, 36103527, 36697823, 37398436, 21516116, 21988832, 25416956, 32296183]; Slc38a9 [HINT, IntAct; PMID 25561175, 33961781]